Phytohormone action > jasmonic acid > biosynthesis > OPC-8:CoA oxidase (ACX1)
Oryza sativa Kitaake, MapMan bin assignment (PLAZA 5.0)

Identifier: 11.7.1.8
Parent bin: Phytohormone action > jasmonic acid > biosynthesis

Genes assigned to this bin (1):
- OsKitaake06g001700
